Nucleotide metabolism > deoxynucleotides > salvage pathway > thymidine kinase (TK1)
Solanum tuberosum, MapMan bin assignment (PLAZA 5.0)

Identifier: 6.3.2.1
Parent bin: Nucleotide metabolism > deoxynucleotides > salvage pathway

Genes assigned to this bin (3):
- LOC102599438 (thymidine kinase-like)
- LOC102591809 (thymidine kinase-like)
- LOC102605312 (thymidine kinase-like)
